MapMan bin: Amino acid metabolism > degradation > arginine > urease accessory protein activities > urease accessory protein (ureD)
Species: Zoysia japonica ssp. nagirizaki
Database: MapMan bin assignment (PLAZA 5.0)
Identifier: 4.2.1.3.1
Parent bin: Amino acid metabolism > degradation > arginine > urease accessory protein activities

Genes assigned to this bin (1):
- Zjn_sc00045.1.g03110.1.sm.mkhc
